Organism: Rattus norvegicus (translated from human by orthology)

Regulation collected from pathway and interaction resources:
1. Binding partners, no direction known: [this gene product] [DIP, HINT, IntAct; PMID 20462490, 18400753, 18768467, 24157440, 9990143]

Target: A0A8I5ZNL8
Identifier: A0A8I5ZNL8